# Phenylalanine, tyrosine and tryptophan biosynthesis - Dryobates pubescens (Downy woodpecker)
KEGG pathway dpub00400
Organism: Dryobates pubescens (Downy woodpecker) (Eukaryotes > Animals > Birds > other Telluraves)
The steps and any description are KEGG's general ones. This genome's genes are matched to them by orthology.
Class: Metabolism > Amino acid metabolism

[Reactions]
- Phenylpyruvate <=> L-Phenylalanine. L-Phenylalanine + 2-Oxoglutarate <=> Phenylpyruvate + L-Glutamate (R00694, EC 2.6.1.1, 2.6.1.5). Catalysed by tyrosine aminotransferase: TAT (104307841); aspartate aminotransferase, cytoplasmic: GOT1 (104307136); aspartate aminotransferase, mitochondrial: GOT2 (104304639).
- 3-(4-Hydroxyphenyl)pyruvate <=> L-Tyrosine. L-Tyrosine + 2-Oxoglutarate <=> 3-(4-Hydroxyphenyl)pyruvate + L-Glutamate (R00734, EC 2.6.1.1, 2.6.1.5). Catalysed by tyrosine aminotransferase: TAT; aspartate aminotransferase, cytoplasmic: GOT1; aspartate aminotransferase, mitochondrial: GOT2.
- L-Phenylalanine => Phenylpyruvate. L-Phenylalanine + H2O + Oxygen <=> Phenylpyruvate + Ammonia + Hydrogen peroxide (R00689, EC 1.4.3.2). Catalysed by L-amino-acid oxidase: IL4I1 (104297498).
- L-Phenylalanine => L-Tyrosine. Tetrahydrobiopterin + L-Phenylalanine + Oxygen <=> Dihydrobiopterin + L-Tyrosine + H2O (R01795, EC 1.14.16.1). Catalysed by phenylalanine-4-hydroxylase: PAH (104307292).
- L-Tyrosine => 3-(4-Hydroxyphenyl)pyruvate. L-Tyrosine + H2O + Oxygen <=> 3-(4-Hydroxyphenyl)pyruvate + Ammonia + Hydrogen peroxide (R00729, EC 1.4.3.2). Catalysed by L-amino-acid oxidase: IL4I1.
